Organism: Indolivaga capnocytophagoides. Proteins placed by automatic annotation (unreviewed entries).

Sub-pathway: L-valine from pyruvate
Step 1 of 4: acetolactate synthase (EC 2.2.1.6). Genes: ilvB (E2605_14525, A0A4Y8KZT5), ilvN (E2605_14535, A0A4Y8L2I9)
  2 pyruvate + H(+) = (2S)-2-acetolactate + CO2 [RHEA:25249]
Step 3 of 4: dihydroxy-acid dehydratase (EC 4.2.1.9). Genes: ilvD (E2605_14520, A0A4Y8KZ58)
  (2R)-2,3-dihydroxy-3-methylbutanoate = 3-methyl-2-oxobutanoate + H2O [RHEA:24809]
  (2R,3R)-2,3-dihydroxy-3-methylpentanoate = (S)-3-methyl-2-oxopentanoate + H2O [RHEA:27694]
Step 4 of 4: branched-chain-amino-acid transaminase (EC 2.6.1.42). Genes: E2605_14440 (A0A4Y8L152)
  L-leucine + 2-oxoglutarate = 4-methyl-2-oxopentanoate + L-glutamate [RHEA:18321]
  L-isoleucine + 2-oxoglutarate = (S)-3-methyl-2-oxopentanoate + L-glutamate [RHEA:24801]
  L-valine + 2-oxoglutarate = 3-methyl-2-oxobutanoate + L-glutamate [RHEA:24813]

Not placed at a step:
Other members. Genes: ilvC (E2605_14545, A0A4Y8L180)

Pathway: L-valine biosynthesis (amino-acid biosynthesis) in Indolivaga capnocytophagoides.
